UDP-alpha-D-glucuronate biosynthesis in Cohnella luojiensis

Class: Nucleotide-sugar biosynthesis. Proteins placed by automatic annotation (unreviewed entries).

Sub-pathway: UDP-alpha-D-glucuronate from UDP-alpha-D-glucose
Step 1 of 1: UDP-glucose 6-dehydrogenase (EC 1.1.1.22). Genes: E2980_21455 (A0A4Y8LRJ0), E2980_06740 (A0A4Y8M1U0), E2980_08120 (A0A4Y8M530)
  UDP-alpha-D-glucose + 2 NAD(+) + H2O = UDP-alpha-D-glucuronate + 2 NADH + 3 H(+) [RHEA:23596]
